# Quorum sensing - Kaistella antarctica
KEGG pathway cant02024
Organism: Kaistella antarctica (Prokaryotes > Bacteria > Bacteroidota > Kaistella)
Genes are placed on KEGG's reference pathway by orthology. The organism may not use every step.
Only part of this genome's gene assignments is listed here.
Class: Cellular Processes > Cellular community - prokaryotes

Quorum sensing (QS) is a regulatory system that allows bacteria to share information about cell density and adjust gene expression accordingly. All QS bacteria produce and release chemical signal molecules called autoinducers (AIs) that increase in concentration as a function of cell density. The most commonly studied AIs belong to one of the following three categories: acylated homoserine lactones, also referred to as AI-1, used by Gram-negative bacteria; peptide signals, used by Gram-positive bacteria; and AI-2, used by both Gram-negative and Gram-positive bacteria. QS can be divided into at least 4 steps: production of AIs by the bacterial cell; release of AIs, either actively or passively, into the surrounding environment; recognition of AIs by specific receptors; and leading to changes in gene regulation once they exceed a threshold concentration. The processes controlled by QS include virulence, competence, conjugation, antibiotic production, motility, sporulation, and biofilm formation.

## Genes
* ribA (NCTC13489_02441): GTP cyclohydrolase II [K01497; EC 3.5.4.25]
* trpE (NCTC13489_00906): anthranilate synthase component I [K01657; EC 4.1.3.27]
* trpG (NCTC13489_00905): anthranilate synthase component II [K01658; EC 4.1.3.27]
* secA (NCTC13489_02250): preprotein translocase subunit SecA [K03070; EC 7.4.2.8]
* secY (NCTC13489_02555): preprotein translocase subunit SecY [K03076]
* ffh (NCTC13489_00282): signal recognition particle subunit SRP54 [K03106; EC 3.6.5.4]
* ftsY (NCTC13489_02660): fused signal recognition particle receptor [K03110]
* yajC (NCTC13489_02433): preprotein translocase subunit YajC [K03210]
* yidC (NCTC13489_02473): YidC/Oxa1 family membrane protein insertase [K03217]
* ribD (NCTC13489_01086): diaminohydroxyphosphoribosylaminopyrimidine deaminase / 5-amino-6-(5-phosphoribosylamino)uracil reductase [K11752; EC 3.5.4.26, 1.1.1.193]
* secDF (NCTC13489_00189): SecD/SecF fusion protein [K12257]
* oprM (NCTC13489_01953): outer membrane protein, multidrug efflux system [K18139]
